Pathway: Arginine and proline metabolism - Sphingopyxis macrogoltabida 203
KEGG pathway smaz00330
Organism: Sphingopyxis macrogoltabida 203 (Prokaryotes > Bacteria > Alphaproteobacteria > Sphingopyxis)
Projected from a reference pathway through KEGG orthologs, so not all of it need apply to this organism.
Class: Metabolism > Amino acid metabolism

Proline biosynthesis, glutamate => proline (module M00015, complete in this genome)
1. L-Glutamate => L-Glutamyl 5-phosphate. ATP + L-Glutamate <=> ADP + L-Glutamyl 5-phosphate (R00239, EC 2.7.2.11). Catalysed by glutamate 5-kinase: LH19_01425.
2. L-Glutamyl 5-phosphate => L-Glutamate 5-semialdehyde. L-Glutamate 5-semialdehyde + Orthophosphate + NADP+ <=> L-Glutamyl 5-phosphate + NADPH + H+ (R03313, EC 1.2.1.41). Catalysed by glutamate-5-semialdehyde dehydrogenase: proA (LH19_19745).
3. L-Glutamate 5-semialdehyde <=> (S)-1-Pyrroline-5-carboxylate. L-Glutamate 5-semialdehyde <=> (S)-1-Pyrroline-5-carboxylate + H2O (R03314). Non-enzymatic.
4. (S)-1-Pyrroline-5-carboxylate <=> L-Proline. L-Proline + NADP+ <=> (S)-1-Pyrroline-5-carboxylate + NADPH + H+ (R01251, EC 1.5.1.2). Catalysed by pyrroline-5-carboxylate reductase: LH19_16820, LH19_15820.

Polyamine biosynthesis, arginine => ornithine => putrescine (module M00134, complete in this genome)
1. L-Arginine => L-Ornithine. L-Arginine + H2O <=> L-Ornithine + Urea (R00551, EC 3.5.3.1). Catalysed by arginase: LH19_02830, LH19_12970.
2. L-Ornithine => Putrescine. L-Ornithine <=> Putrescine + CO2 (R00670, EC 4.1.1.17). Catalysed by ornithine decarboxylase: LH19_07805.

Proline degradation, proline => glutamate (module M00970, complete in this genome)
1. L-Proline => (S)-1-Pyrroline-5-carboxylate. L-Proline + Quinone <=> (S)-1-Pyrroline-5-carboxylate + Hydroquinone (R01253, EC 1.5.5.2). Catalysed by RHH-type transcriptional regulator, proline utilization regulon repressor / proline dehydrogenase / delta 1-pyrroline-5-carboxylate dehydrogenase: LH19_22700.
2. (S)-1-Pyrroline-5-carboxylate <=> L-Glutamate 5-semialdehyde. L-Glutamate 5-semialdehyde <=> (S)-1-Pyrroline-5-carboxylate + H2O (R03314). Non-enzymatic.
3. L-Glutamate 5-semialdehyde => L-Glutamate. L-Glutamate 5-semialdehyde + NADP+ + H2O <=> L-Glutamate + NADPH + H+ (R13148, EC 1.2.1.88). Catalysed by RHH-type transcriptional regulator, proline utilization regulon repressor / proline dehydrogenase / delta 1-pyrroline-5-carboxylate dehydrogenase: LH19_22700.

Arginine succinyltransferase pathway, arginine => glutamate (module M00879, partly present)
1. L-Arginine => N2-Succinyl-L-arginine. Succinyl-CoA + L-Arginine <=> CoA + N2-Succinyl-L-arginine (R00832, EC 2.3.1.109). Catalysed by arginine N-succinyltransferase: LH19_16610.
2. N2-Succinyl-L-arginine => N2-Succinyl-L-ornithine. N2-Succinyl-L-arginine + 2 H2O <=> N2-Succinyl-L-ornithine + CO2 + 2 Ammonia (R04189, EC 3.5.3.23). Catalysed by succinylarginine dihydrolase: LH19_16605.
3. N2-Succinyl-L-ornithine => N-Succinyl-L-glutamate 5-semialdehyde. Reaction R04217. No gene is listed for this step.
4. N-Succinyl-L-glutamate 5-semialdehyde => N-Succinyl-L-glutamate. N-Succinyl-L-glutamate 5-semialdehyde + NAD+ + H2O <=> N-Succinyl-L-glutamate + NADH + H+ (R05049, EC 1.2.1.71). Catalysed by succinylglutamic semialdehyde dehydrogenase: astD (LH19_06760).
5. N-Succinyl-L-glutamate => L-Glutamate. Reaction R00411. No gene is listed for this step.

GABA biosynthesis, eukaryotes, putrescine => GABA (module M00135, partly present)
1. Putrescine => N-Acetylputrescine. Reaction R01156. No gene is listed for this step.
2. N-Acetylputrescine => N4-Acetylaminobutanal. N-Acetylputrescine + H2O + Oxygen <=> N4-Acetylaminobutanal + Ammonia + Hydrogen peroxide (R04025, EC 1.4.3.4). Catalysed by monoamine oxidase: LH19_21290.
3. N4-Acetylaminobutanal => 4-Acetamidobutanoate. N4-Acetylaminobutanal + NAD+ + H2O <=> 4-Acetamidobutanoate + NADH + H+ (R05050, EC 1.2.1.3). Catalysed by aldehyde dehydrogenase (NAD+): LH19_18800, LH19_12130, LH19_03040, LH19_26610, LH19_08300, LH19_08460, LH19_27255.
4. 4-Acetamidobutanoate => 4-Aminobutanoate. Reaction R01987. No gene is listed for this step.

Further reactions
* gamma-L-Glutamylputrescine => gamma-Glutamyl-gamma-aminobutyraldehyde. gamma-L-Glutamylputrescine + H2O + Oxygen <=> gamma-Glutamyl-gamma-aminobutyraldehyde + Ammonia + Hydrogen peroxide (R07415, EC 1.4.3.-). Catalysed by gamma-glutamylputrescine oxidase: LH19_07340.
* (S)-1-Pyrroline-5-carboxylate <=> L-Proline. L-Proline + NAD+ <=> (S)-1-Pyrroline-5-carboxylate + NADH + H+ (R01248, EC 1.5.1.2). Catalysed by pyrroline-5-carboxylate reductase: LH19_16820, LH19_15820.
* 4-Guanidinobutanamide => 4-Guanidinobutanoate. 4-Guanidinobutanamide + H2O <=> 4-Guanidinobutanoate + Ammonia (R03180, EC 3.5.1.4). Catalysed by amidase: LH19_02710, LH19_12225.
* Agmatine => N-Carbamoylputrescine. Agmatine + H2O <=> N-Carbamoylputrescine + Ammonia (R01416, EC 3.5.3.12). Catalysed by agmatine deiminase: LH19_10615.
* N-Carbamoylputrescine => Putrescine. N-Carbamoylputrescine + H2O <=> Putrescine + CO2 + Ammonia (R01152, EC 3.5.1.53). Catalysed by N-carbamoylputrescine amidase: LH19_10620.
* 4-Aminobutyraldehyde => 4-Aminobutanoate. 4-Aminobutyraldehyde + NADP+ + H2O <=> 4-Aminobutanoate + NADPH + H+ (R01986, EC 1.2.1.3). Catalysed by aldehyde dehydrogenase (NAD+): LH19_18800, LH19_12130, LH19_03040, LH19_26610, LH19_08300, LH19_08460, LH19_27255.
* 4-Aminobutyraldehyde => 4-Aminobutanoate. 4-Aminobutyraldehyde + NAD+ + H2O <=> 4-Aminobutanoate + NADH + H+ (R02549, EC 1.2.1.3). Catalysed by aldehyde dehydrogenase (NAD+): LH19_18800, LH19_12130, LH19_03040, LH19_26610, LH19_08300, LH19_08460, LH19_27255.
* Putrescine => 4-Aminobutyraldehyde. Putrescine + Pyruvate <=> 4-Aminobutyraldehyde + L-Alanine (R08714, EC 2.6.1.113). Catalysed by putrescine---pyruvate transaminase: LH19_07300.
* Carboxyspermidine => Spermidine. Carboxyspermidine <=> Spermidine + CO2 (R09081, EC 4.1.1.96). Catalysed by carboxynorspermidine decarboxylase: LH19_07815.
* N1-[(S)-3-amino-3-carboxypropyl]agmatine => N1-(3-Aminopropyl)agmatine. N1-[(S)-3-amino-3-carboxypropyl]agmatine <=> N1-(3-Aminopropyl)agmatine + CO2 (R13284, EC 4.1.1.127). Catalysed by carboxyaminopropylagmatine decarboxylase: LH19_07815.
* L-Glutamate 5-semialdehyde => L-Glutamate. L-Glutamate 5-semialdehyde + NAD+ + H2O <=> L-Glutamate + NADH + H+ (R00245, EC 1.2.1.88). Catalysed by RHH-type transcriptional regulator, proline utilization regulon repressor / proline dehydrogenase / delta 1-pyrroline-5-carboxylate dehydrogenase: LH19_22700.
* (S)-1-Pyrroline-5-carboxylate => L-Glutamate. (S)-1-Pyrroline-5-carboxylate + NAD+ + 2 H2O <=> L-Glutamate + NADH + H+ (R00707, EC 1.2.1.88). Catalysed by RHH-type transcriptional regulator, proline utilization regulon repressor / proline dehydrogenase / delta 1-pyrroline-5-carboxylate dehydrogenase: LH19_22700.
* L-Proline => Hydroxyproline. L-Proline + 2-Oxoglutarate + Oxygen <=> Hydroxyproline + Succinate + CO2 (R01252, EC 1.14.11.2). Catalysed by prolyl 4-hydroxylase: LH19_12780.
* L-1-Pyrroline-3-hydroxy-5-carboxylate => Hydroxyproline. Hydroxyproline + NAD+ <=> L-1-Pyrroline-3-hydroxy-5-carboxylate + NADH + H+ (R03291, EC 1.5.1.2). Catalysed by pyrroline-5-carboxylate reductase: LH19_16820, LH19_15820.
* L-1-Pyrroline-3-hydroxy-5-carboxylate => Hydroxyproline. Hydroxyproline + NADP+ <=> L-1-Pyrroline-3-hydroxy-5-carboxylate + NADPH + H+ (R03293, EC 1.5.1.2). Catalysed by pyrroline-5-carboxylate reductase: LH19_16820, LH19_15820.
* L-4-Hydroxyglutamate semialdehyde => L-erythro-4-Hydroxyglutamate. L-erythro-4-Hydroxyglutamate + NADH + H+ <=> L-4-Hydroxyglutamate semialdehyde + NAD+ + H2O (R05051, EC 1.2.1.88). Catalysed by RHH-type transcriptional regulator, proline utilization regulon repressor / proline dehydrogenase / delta 1-pyrroline-5-carboxylate dehydrogenase: LH19_22700.
* L-erythro-4-Hydroxyglutamate => (4R)-4-Hydroxy-2-oxoglutarate. L-erythro-4-Hydroxyglutamate + 2-Oxoglutarate <=> (4R)-4-Hydroxy-2-oxoglutarate + L-Glutamate (R05052, EC 2.6.1.1). Catalysed by aspartate aminotransferase: LH19_19470.
* L-1-Pyrroline-3-hydroxy-5-carboxylate => L-erythro-4-Hydroxyglutamate. L-1-Pyrroline-3-hydroxy-5-carboxylate + NAD+ + 2 H2O <=> L-erythro-4-Hydroxyglutamate + NADH + H+ (R04444, EC 1.2.1.88). Catalysed by RHH-type transcriptional regulator, proline utilization regulon repressor / proline dehydrogenase / delta 1-pyrroline-5-carboxylate dehydrogenase: LH19_22700.
* L-1-Pyrroline-3-hydroxy-5-carboxylate => L-erythro-4-Hydroxyglutamate. L-1-Pyrroline-3-hydroxy-5-carboxylate + NADP+ + 2 H2O <=> L-erythro-4-Hydroxyglutamate + NADPH + H+ (R04445, EC 1.2.1.88). Catalysed by RHH-type transcriptional regulator, proline utilization regulon repressor / proline dehydrogenase / delta 1-pyrroline-5-carboxylate dehydrogenase: LH19_22700.
* L-Ornithine <=> L-Proline. L-Ornithine <=> L-Proline + Ammonia (R00671, EC 4.3.1.12). Catalysed by ornithine cyclodeaminase: LH19_02825.
* Peptide => L-Proline. Peptide + H2O <=> L-Proline + Peptide (R00135, EC 3.4.11.5). Catalysed by proline iminopeptidase: LH19_13550, LH19_17950, LH19_00980.
* Carboxynorspermidine => Norspermidine. Carboxynorspermidine <=> Norspermidine + CO2 (R09082, EC 4.1.1.96). Catalysed by carboxynorspermidine decarboxylase: LH19_07815.

Modules complete in this genome
* Polyamine biosynthesis, arginine => ornithine => putrescine (M00134)
* Proline biosynthesis, glutamate => proline (M00015)
* Proline degradation, proline => glutamate (M00970)
